Calvin cycle in Azospirillum lipoferum

Class: Carbohydrate biosynthesis. Proteins placed by automatic annotation (unreviewed entries).

Member: fructose-bisphosphate aldolase (EC 4.1.2.13). Genes: FZ942_32235 (A0A5A9G5U8)
  beta-D-fructose 1,6-bisphosphate = D-glyceraldehyde 3-phosphate + dihydroxyacetone phosphate [RHEA:14729]
